Path2Models BMID000000141085: Steroid hormone biosynthesis
Organism: Emericella nidulans (strain FGSC A4 / ATCC 38163 / CBS 112.46 / NRRL 194 / M139)
4 reactions and 1 gene.
The model assigns no subsystems; reactions are grouped by the KEGG pathway of their KEGG reaction, so a group may be only a fragment of its pathway. Arrows are two-way because the pipeline did not curate directions.

1. Estradiol-17beta:NAD+ 17-oxidoreductase, EC 1.1.1.51, 1.1.1.62
   H(+) + NADH(2-) + estrone <=> 17beta-estradiol + NAD(+)  (intracellular)
   Genes: AN5861_2

2. Estradiol-17beta:NADP+ 17-oxidoreductase, EC 1.1.1.51, 1.1.1.62
   H(+) + estrone + NADPH <=> 17beta-estradiol + NADP(+)  (intracellular)
   Genes: AN5861_2

3. Estriol:NADP+ 17-oxidoreductase, EC 1.1.1.62
   H(+) + 16alpha-hydroxyestrone + NADPH <=> estriol + NADP(+)  (intracellular)
   Genes: AN5861_2

4. Estriol:NAD+ 17-oxidoreductase, EC 1.1.1.62
   H(+) + NADH(2-) + 16alpha-hydroxyestrone <=> estriol + NAD(+)  (intracellular)
   Genes: AN5861_2